Organism: Zea mays NC350
Source: MaizeGDB_E2P2_NC350 E2P2 pathway table (computationally predicted pathway/genome database)

Reactions in order:
1. 2-amino-3-carboxymuconate-6-semialdehyde => quinolinate + H2O (spontaneous)
2. 5-phospho-α-D-ribose 1-diphosphate + quinolinate + 2 H+ => β-nicotinate D-ribonucleotide + diphosphate + CO2 (EC 2.4.2.19)
   enzyme: nicotinate-nucleotide diphosphorylase (carboxylating), encoded by Zm00036ab107640, Zm00036ab330480, Zm00036ab330490
3. β-nicotinate D-ribonucleotide + ATP + H+ => nicotinate adenine dinucleotide + diphosphate (EC 2.7.7.18)
   enzyme: nicotinate-nucleotide adenylyltransferase, encoded by Zm00036ab197080
4. ATP + nicotinate adenine dinucleotide + L-glutamine + H2O => H+ + L-glutamate + AMP + diphosphate + NAD+ (EC 6.3.5.1)
   enzyme: NAD(+) synthase (glutamine-hydrolyzing), encoded by Zm00036ab097810

Genes (5): Zm00036ab107640, Zm00036ab330480, Zm00036ab330490, Zm00036ab197080, Zm00036ab097810

The pathway described above is: NAD biosynthesis from 2-amino-3-carboxymuconate semialdehyde

Identifier: PWY-5653
Pathway class: NAD Biosynthesis
Linked pathways: 2-amino-3-carboxymuconate-6-semialdehyde -> L-tryptophan degradation to 2-amino-3-carboxymuconate semialdehyde
Evidence in the reference record: computational

Summary (from the reference record of this pathway):
This is the later portion of the pathway used in eukaryotes for de novo biosynthesis of NAD, which starts with the amino acid L-tryptophan. For the full pathway and more information, please see NAD biosynthesis II (from tryptophan).
